Organism: [Clostridium] asparagiforme DSM 15981. Proteins placed by automatic annotation (unreviewed entries).

Member. Genes: cutD (CLOSTASPAR_04586, C0D5P0)
  glycyl-[protein] + reduced [flavodoxin] + S-adenosyl-L-methionine = glycin-2-yl radical-[protein] + semiquinone [flavodoxin] + 5'-deoxyadenosine + L-methionine + H(+) [RHEA:61976]

Pathway: choline degradation (amine and polyamine metabolism) in [Clostridium] asparagiforme DSM 15981.
